Organism: Draconibacterium halophilum. Proteins placed by automatic annotation (unreviewed entries).

Sub-pathway: IMP from 5-formamido-1-(5-phospho-D-ribosyl)imidazole-4-carboxamide
Step 1 of 1: IMP cyclohydrolase (EC 3.5.4.10); phosphoribosylaminoimidazolecarboxamide formyltransferase (EC 2.1.2.3). Genes: purH (G0Q07_05360, A0A6C0RAZ6)
  IMP + H2O = 5-formamido-1-(5-phospho-D-ribosyl)imidazole-4-carboxamide [RHEA:18445]
  (6R)-10-formyltetrahydrofolate + 5-amino-1-(5-phospho-beta-D-ribosyl)imidazole-4-carboxamide = 5-formamido-1-(5-phospho-D-ribosyl)imidazole-4-carboxamide + (6S)-5,6,7,8-tetrahydrofolate [RHEA:22192]

Sub-pathway: N(1)-(5-phospho-D-ribosyl)glycinamide from 5-phospho-alpha-D-ribose 1-diphosphate
Step 2 of 2: phosphoribosylamine--glycine ligase (EC 6.3.4.13). Genes: purD (G0Q07_02235, A0A6C0R8V7)
  5-phospho-beta-D-ribosylamine + glycine + ATP = N(1)-(5-phospho-beta-D-ribosyl)glycinamide + ADP + phosphate + H(+) [RHEA:17453]

Sub-pathway: N(2)-formyl-N(1)-(5-phospho-D-ribosyl)glycinamide from N(1)-(5-phospho-D-ribosyl)glycinamide (10-formyl THF route)
Step 1 of 1: phosphoribosylglycinamide formyltransferase 1 (EC 2.1.2.2). Genes: purN (G0Q07_18455, A0A6C0RFT1)
  N(1)-(5-phospho-beta-D-ribosyl)glycinamide + (6R)-10-formyltetrahydrofolate = N(2)-formyl-N(1)-(5-phospho-beta-D-ribosyl)glycinamide + (6S)-5,6,7,8-tetrahydrofolate + H(+) [RHEA:15053]

Sub-pathway: N(2)-formyl-N(1)-(5-phospho-D-ribosyl)glycinamide from N(1)-(5-phospho-D-ribosyl)glycinamide (formate route)
Step 1 of 1: phosphoribosylglycinamide formyltransferase 2 (EC 6.3.1.21). Genes: purT (G0Q07_07460, A0A6C0RB74)
  N(1)-(5-phospho-beta-D-ribosyl)glycinamide + formate + ATP = N(2)-formyl-N(1)-(5-phospho-beta-D-ribosyl)glycinamide + ADP + phosphate + H(+) [RHEA:24829]

Sub-pathway: 5-amino-1-(5-phospho-D-ribosyl)imidazole from N(2)-formyl-N(1)-(5-phospho-D-ribosyl)glycinamide
Step 1 of 2: phosphoribosylformylglycinamidine synthase (EC 6.3.5.3). Genes: purL (G0Q07_06840, A0A6C0RBS4)
  N(2)-formyl-N(1)-(5-phospho-beta-D-ribosyl)glycinamide + L-glutamine + ATP + H2O = 2-formamido-N(1)-(5-O-phospho-beta-D-ribosyl)acetamidine + L-glutamate + ADP + phosphate + H(+) [RHEA:17129]

Sub-pathway: 5-amino-1-(5-phospho-D-ribosyl)imidazole-4-carboxylate from 5-amino-1-(5-phospho-D-ribosyl)imidazole (N5-CAIR route)
Step 2 of 2: 5-(carboxyamino)imidazole ribonucleotide mutase (EC 5.4.99.18). Genes: purE (G0Q07_04410, A0A6C0RAJ7)
  5-carboxyamino-1-(5-phospho-D-ribosyl)imidazole + H(+) = 5-amino-1-(5-phospho-D-ribosyl)imidazole-4-carboxylate [RHEA:13193]

Sub-pathway: 5-amino-1-(5-phospho-D-ribosyl)imidazole-4-carboxamide from 5-amino-1-(5-phospho-D-ribosyl)imidazole-4-carboxylate
Step 1 of 2: phosphoribosylaminoimidazolesuccinocarboxamide synthase (EC 6.3.2.6). Genes: purC (G0Q07_08290, A0A6C0RBA6)
  5-amino-1-(5-phospho-D-ribosyl)imidazole-4-carboxylate + L-aspartate + ATP = (2S)-2-[5-amino-1-(5-phospho-beta-D-ribosyl)imidazole-4-carboxamido]succinate + ADP + phosphate + 2 H(+) [RHEA:22628]
Step 2 of 2: adenylosuccinate lyase (EC 4.3.2.2). Genes: purB (G0Q07_07440, A0A6C0RC23)
  N(6)-(1,2-dicarboxyethyl)-AMP = fumarate + AMP [RHEA:16853]
  (2S)-2-[5-amino-1-(5-phospho-beta-D-ribosyl)imidazole-4-carboxamido]succinate = 5-amino-1-(5-phospho-beta-D-ribosyl)imidazole-4-carboxamide + fumarate [RHEA:23920]

Sub-pathway: formate from 10-formyl-5,6,7,8-tetrahydrofolate
Step 1 of 1: formyltetrahydrofolate deformylase (EC 3.5.1.10). Genes: purU (G0Q07_08895, A0A6C0RCP7)
  (6R)-10-formyltetrahydrofolate + H2O = (6S)-5,6,7,8-tetrahydrofolate + formate + H(+) [RHEA:19833]

Pathway: IMP biosynthesis via de novo pathway (purine metabolism) in Draconibacterium halophilum.
